Propanoyl-CoA degradation in Magnetospirillum aberrantis SpK

Class: Metabolic intermediate metabolism. Proteins placed by automatic annotation (unreviewed entries).

Sub-pathway: succinyl-CoA from propanoyl-CoA
Step 1 of 3: propionyl-CoA carboxylase (EC 6.4.1.3). Genes: G4223_17030 (A0A7C9QVT2)
  propanoyl-CoA + hydrogencarbonate + ATP = (S)-methylmalonyl-CoA + ADP + phosphate + H(+) [RHEA:23720]
